# Teichoic acid biosynthesis - Salinicoccus halodurans
KEGG pathway shv00552
Organism: Salinicoccus halodurans (Prokaryotes > Bacteria > Bacilli > Salinicoccus)
Genes are placed on KEGG's reference pathway by orthology. The organism may not use every step.
Class: Metabolism > Glycan biosynthesis and metabolism

Reactions
- di-trans,poly-cis-Undecaprenyl diphosphate => di-trans,poly-cis-Undecaprenyl phosphate. di-trans,poly-cis-Undecaprenyl diphosphate + H2O <=> di-trans,poly-cis-Undecaprenyl phosphate + Orthophosphate (R05627, EC 3.6.1.27). Catalysed by undecaprenyl-diphosphatase: AAT16_03320.
- UDP-N-acetyl-D-glucosamine + di-trans,poly-cis-Undecaprenyl phosphate => beta-GlcNAc-P-undecaprenol. UDP-N-acetyl-D-glucosamine + di-trans,poly-cis-Undecaprenyl phosphate <=> UDP + beta-GlcNAc-P-undecaprenol (R12808). Catalysed by lipoteichoic acid polyisoprenyl-phosphate beta-N-acetylglucosaminyltransferase: AAT16_05765.
- beta-GlcNAc-P-undecaprenol + Polyglycerolphosphate lipoteichoic acid => (DAG)1 (Glc)2 (GlcNAc)1 (Gro)2 (*)1 (P)2. n beta-GlcNAc-P-undecaprenol + Polyglycerolphosphate lipoteichoic acid <=> n di-trans,poly-cis-Undecaprenyl phosphate + G13185 (R12811). Catalysed by lipoteichoic acid glycosylation protein: AAT16_05755.
- UDP-N-acetyl-D-glucosamine + di-trans,poly-cis-Undecaprenyl phosphate => N-Acetyl-alpha-D-glucosaminyl-diphospho-ditrans,octacis-undecaprenol. UDP-N-acetyl-D-glucosamine + di-trans,poly-cis-Undecaprenyl phosphate <=> N-Acetyl-alpha-D-glucosaminyl-diphospho-ditrans,octacis-undecaprenol + UMP (R12859, EC 2.7.8.33). Catalysed by UDP-GlcNAc:undecaprenyl-phosphate/decaprenyl-phosphate GlcNAc-1-phosphate transferase: AAT16_02610.
- N-Acetyl-alpha-D-glucosaminyl-diphospho-ditrans,octacis-undecaprenol + UDP-N-acetyl-D-mannosamine => N-Acetyl-beta-D-mannosaminyl-(1->4)-N-acetyl-alpha-D-glucosaminyl-diphospho-ditrans,octacis-undecaprenol. UDP-N-acetyl-D-mannosamine + N-Acetyl-alpha-D-glucosaminyl-diphospho-ditrans,octacis-undecaprenol <=> N-Acetyl-beta-D-mannosaminyl-(1->4)-N-acetyl-alpha-D-glucosaminyl-diphospho-ditrans,octacis-undecaprenol + UDP (R06129, EC 2.4.1.187). Catalysed by N-acetylglucosaminyldiphosphoundecaprenol N-acetyl-beta-D-mannosaminyltransferase: AAT16_03970.
- N-Acetyl-beta-D-mannosaminyl-(1->4)-N-acetyl-alpha-D-glucosaminyl-diphospho-ditrans,octacis-undecaprenol + CDP-glycerol => 4-O-[(2R)-1-Glycerophospho]-N-acetyl-beta-D-mannosaminyl-(1->4)-N-acetyl-alpha-D-glucosaminyl-diphospho-ditrans,octacis-undecaprenol. CDP-glycerol + N-Acetyl-beta-D-mannosaminyl-(1->4)-N-acetyl-alpha-D-glucosaminyl-diphospho-ditrans,octacis-undecaprenol <=> CMP + 4-O-[(2R)-1-Glycerophospho]-N-acetyl-beta-D-mannosaminyl-(1->4)-N-acetyl-alpha-D-glucosaminyl-diphospho-ditrans,octacis-undecaprenol (R12860, EC 2.7.8.44). Catalysed by teichoic acid glycerol-phosphate primase: AAT16_03995.
- CDP-glycerol + 4-O-[(2R)-1-Glycerophospho]-N-acetyl-beta-D-mannosaminyl-(1->4)-N-acetyl-alpha-D-glucosaminyl-diphospho-ditrans,octacis-undecaprenol => PolyGroP-WTA. n CDP-glycerol + 4-O-[(2R)-1-Glycerophospho]-N-acetyl-beta-D-mannosaminyl-(1->4)-N-acetyl-alpha-D-glucosaminyl-diphospho-ditrans,octacis-undecaprenol <=> n CMP + PolyGroP-WTA (R12861, EC 2.7.8.12). Catalysed by CDP-glycerol glycerophosphotransferase: AAT16_00470, AAT16_03985.
- (GlcNAc)1 (Gro)2 (ManNAc)1 (Rib-ol)1 (*)1 (P)3 (PP-Und)1 + UDP-N-acetyl-D-glucosamine => beta-O-GlcNAcylated WTA. n UDP-N-acetyl-D-glucosamine + G13173 <=> n UDP + beta-O-GlcNAcylated WTA (R12872, EC 2.4.1.355). Catalysed by poly(ribitol-phosphate) beta-N-acetylglucosaminyltransferase: AAT16_03725.
- UDP-N-acetyl-alpha-D-glucosamine => UDP-2-acetamido-4-dehydro-2,6-dideoxyglucose. UDP-N-acetyl-alpha-D-glucosamine <=> UDP-2-acetamido-4-dehydro-2,6-dideoxyglucose + H2O (R10266, EC 4.2.1.135). Catalysed by UDP-N-acetylglucosamine 4,6-dehydratase: AAT16_04040, AAT16_04115.

Other genes on the map
- AAT16_02605: LytR family transcriptional regulator [K01005; EC 2.7.8.-]
- AAT16_03740: alpha/beta hydrolase [K01005; EC 2.7.8.-]
- AAT16_07860: LytR family transcriptional regulator [K01005; EC 2.7.8.-]
